MapMan bin: Protein homeostasis > autophagy > phagophore expansion > ATG12-ATG5-ATG16 conjugation system > regulatory factor (ATG16)
Species: Asparagus officinalis
Database: MapMan bin assignment (PLAZA 5.0)
Identifier: 19.3.3.3.3
Parent bin: Protein homeostasis > autophagy > phagophore expansion > ATG12-ATG5-ATG16 conjugation system

Genes assigned to this bin (1):
- evm.TU.AsparagusV1_02.910.V1.1
